Citrate cycle (TCA cycle) - Nanobdella aerobiophila
KEGG pathway naer00020
Organism: Nanobdella aerobiophila (Prokaryotes > Archaea > Nanobdellota > Nanobdella)
The steps and any description are KEGG's general ones. This genome's genes are matched to them by orthology.
Only part of this genome's gene assignments is listed here.
Class: Metabolism > Carbohydrate metabolism

The citrate cycle (TCA cycle, Krebs cycle) is an important aerobic pathway for the final steps of the oxidation of carbohydrates and fatty acids. The cycle starts with acetyl-CoA, the activated form of acetate, derived from glycolysis and pyruvate oxidation for carbohydrates and from beta oxidation of fatty acids. The two-carbon acetyl group in acetyl-CoA is transferred to the four-carbon compound of oxaloacetate to form the six-carbon compound of citrate. In a series of reactions two carbons in citrate are oxidized to CO2 and the reaction pathway supplies NADH for use in the oxidative phosphorylation and other metabolic processes. The pathway also supplies important precursor metabolites including 2-oxoglutarate. At the end of the cycle the remaining four-carbon part is transformed back to oxaloacetate. According to the genome sequence data, many organisms seem to lack genes for the full cycle, but contain genes for specific segments.

Reactions:
- 2-Oxoglutarate <=> Succinyl-CoA. 2 Reduced ferredoxin + Succinyl-CoA + CO2 + 2 H+ <=> 2 Oxidized ferredoxin + 2-Oxoglutarate + CoA (R01197, EC 1.2.7.11, 1.2.7.3). Catalysed by 2-oxoglutarate/2-oxoacid ferredoxin oxidoreductase subunit beta: MJ1_0407.
- Pyruvate <=> Acetyl-CoA. 2 Reduced ferredoxin + Acetyl-CoA + CO2 + 2 H+ <=> 2 Oxidized ferredoxin + Pyruvate + CoA (R01196, EC 1.2.7.11). Catalysed by 2-oxoglutarate/2-oxoacid ferredoxin oxidoreductase subunit beta: MJ1_0407.
